Organism: Cellulosimicrobium funkei. Proteins placed by automatic annotation (unreviewed entries).

Sub-pathway: 2-hydroxy-3-oxobutyl phosphate from D-ribulose 5-phosphate
Step 1 of 1: 3,4-dihydroxy-2-butanone-4-phosphate synthase (EC 4.1.99.12); GTP cyclohydrolase II (EC 3.5.4.25). Genes: ribA (SAMN05518682_2087, A0A1N6RSD6)
  D-ribulose 5-phosphate = (2S)-2-hydroxy-3-oxobutyl phosphate + formate + H(+) [RHEA:18457]
  GTP + 4 H2O = 2,5-diamino-6-hydroxy-4-(5-phosphoribosylamino)-pyrimidine + formate + 2 phosphate + 3 H(+) [RHEA:23704]

Sub-pathway: 5-amino-6-(D-ribitylamino)uracil from GTP
Step 2 of 4: diaminohydroxyphosphoribosylaminopyrimidine deaminase (EC 3.5.4.26); 5-amino-6-(5-phosphoribosylamino)uracil reductase (EC 1.1.1.193). Genes: SAMN05518682_2089 (A0A1N6RS94)
  2,5-diamino-6-hydroxy-4-(5-phosphoribosylamino)-pyrimidine + H2O + H(+) = 5-amino-6-(5-phospho-D-ribosylamino)uracil + NH4(+) [RHEA:21868]
  5-amino-6-(5-phospho-D-ribitylamino)uracil + NADP(+) = 5-amino-6-(5-phospho-D-ribosylamino)uracil + NADPH + H(+) [RHEA:17845]

Sub-pathway: riboflavin from 2-hydroxy-3-oxobutyl phosphate and 5-amino-6-(D-ribitylamino)uracil
Step 1 of 2: 6,7-dimethyl-8-ribityllumazine synthase (EC 2.5.1.78). Genes: ribH (SAMN05518682_2086, A0A1N6RS73)
  (2S)-2-hydroxy-3-oxobutyl phosphate + 5-amino-6-(D-ribitylamino)uracil = 6,7-dimethyl-8-(1-D-ribityl)lumazine + phosphate + 2 H2O + H(+) [RHEA:26152]

Pathway: riboflavin biosynthesis (cofactor biosynthesis) in Cellulosimicrobium funkei.
